A KEGG organism pathway
Organism: Halorarum halophilum (Prokaryotes > Archaea > Methanobacteriota > Halorarum)
Genes are placed on KEGG's reference pathway by orthology. The organism may not use every step.

Reactions:
  L-Selenocysteine => L-Alanine + Hydrogen selenide. L-Selenocysteine + Reduced acceptor <=> Hydrogen selenide + L-Alanine + Acceptor (R03599, EC 4.4.1.16). Catalysed by cysteine desulfurase / selenocysteine lyase: HUG10_12500.
  Se-Methyl-L-selenocysteine => Methaneselenol. Se-Methyl-L-selenocysteine + H2O <=> Pyruvate + Ammonia + Methaneselenol (R09366, EC 4.4.1.1). Catalysed by cystathionine gamma-lyase: HUG10_03320.
  Selenohomocysteine => L-Selenomethionine. Selenohomocysteine + 5-Methyltetrahydropteroyltri-L-glutamate <=> L-Selenomethionine + Tetrahydropteroyltri-L-glutamate (R09365, EC 2.1.1.14). Catalysed by 5-methyltetrahydropteroyltriglutamate--homocysteine methyltransferase: HUG10_03080, HUG10_03085, HUG10_16265.
  L-Selenomethionine => Methaneselenol. L-Selenomethionine + H2O <=> Methaneselenol + Ammonia + 2-Oxobutanoate (R04770, EC 4.4.1.1). Catalysed by cystathionine gamma-lyase: HUG10_03320.
  L-Selenomethionine => Selenomethionyl-tRNA(Met). ATP + L-Selenomethionine + tRNA(Met) <=> AMP + Diphosphate + Selenomethionyl-tRNA(Met) (R04773, EC 6.1.1.10). Catalysed by methionyl-tRNA synthetase: metG (HUG10_01965).
  Selenite => Hydrogen selenide. Hydrogen selenide + 3 NADP+ + 3 H2O <=> Selenite + 3 NADPH + 5 H+ (R03596, EC 1.8.1.9). Catalysed by thioredoxin reductase (NADPH): HUG10_02355, HUG10_02525, HUG10_04090, HUG10_08115, HUG10_09975.
  Methylselenic acid => Methaneselenol. 2 NADPH + 2 H+ + Methylselenic acid <=> 2 NADP+ + 2 H2O + Methaneselenol (R09372, EC 1.8.1.9). Catalysed by thioredoxin reductase (NADPH): HUG10_02355, HUG10_02525, HUG10_04090, HUG10_08115, HUG10_09975.

The pathway described above: Selenocompound metabolism - Halorarum halophilum
KEGG pathway halg00450
Class: Metabolism > Metabolism of other amino acids
